Gut microbiome atlas model msp_0094: beta-Alanine metabolism
Organism: unclassified Roseburia (metagenomic species pangenome msp_0094)
4 reactions.
The model file names no subsystems; reactions are grouped by the subsystem or pathway that their identifiers have in BiGG, VMH, KEGG or MetaCyc, so a group may be only a fragment of its pathway.

- L-Aspartate + H+ => CO2 + beta-Alanine in the cytosol. L-Aspartate 1-carboxy-lyase (EC 4.1.1.11, 4.1.1.15), no gene assigned.
- ATP + beta-Alanine + Pantoate => PPi + AMP + PAN in the cytosol. (R)-Pantoate:beta-alanine ligase (AMP-forming) (EC 6.3.2.1), no gene assigned.
- H2O + NAD + 3-Aminopropanal => NADH + 2 H+ + beta-Alanine in the cytosol. beta-Aminopropion aldehyde:NAD+ oxidoreductase (EC 1.2.1.3), no gene assigned.
- Acrylyl-CoA + FADH2 => FAD + Propionyl-CoA in the cytosol. Propanoyl-CoA:(acceptor) 2,3-oxidoreductase (EC 1.3.99.3), no gene assigned.